MAPK signaling pathway - plant - Hevea brasiliensis (rubber tree)
KEGG pathway hbr04016
Organism: Hevea brasiliensis (rubber tree) (Eukaryotes > Plants > Eudicots > Spurge family)
Genes are placed on KEGG's reference pathway by orthology. The organism may not use every step.
Class: Environmental Information Processing > Signal transduction

## Interactions and regulation (reference wiring, genes placed by orthology)
* The complex of 110671493 [FLS2] group (110671493 [FLS2], 110669014 [FLS2], 110670328 [FLS2], 110670351 [FLS2]) + 110670163 [BAK1]/110631745 [BAK1] indirectly activates 110665555 [MEKK1]/110647099 [MEKK1].
* 110665555 [MEKK1]/110647099 [MEKK1] activates 110637804 [MKK2]/110633600 [MKK2]/110642426 [MKK2] by phosphorylation.
* 110637804 [MKK2]/110633600 [MKK2]/110642426 [MKK2] activates 110635926 [MPK4]/110638012 [MPK4] by phosphorylation.
* 110635926 [MPK4]/110638012 [MPK4] activates 110651764 [MKS1]/110643887 [MKS1]/110635988 [MKS1] by phosphorylation.
* 110651764 [MKS1]/110643887 [MKS1]/110635988 [MKS1] activates 110652696 [WRKY33] group (110652696 [WRKY33], 110640523 [WRKY33], 110631545 [WRKY33], 110633735 [WRKY33]).
* The complex of 110665555 [MEKK1]/110647099 [MEKK1] + 110671493 [FLS2] group + 110670163 [BAK1]/110631745 [BAK1] indirectly activates 110665555 [MEKK1]/110647099 [MEKK1].
* 110655952 [MKK4_5] activates 110665555 [MEKK1]/110647099 [MEKK1] and 110646528 [MPK3] group (110646528 [MPK3], 110645019 [MPK6], 110649951 [MPK6], 110633807 [MPK6]) by phosphorylation.
* 110646528 [MPK3] group activates 110645269 [VIP1]/110636019 [VIP1] and 110667029 [ACS1_2_6] group (110667029 [ACS1_2_6], 110673406 [ACS1_2_6], 110657409 [ACS1_2_6], 110656120 [ACS1_2_6], 110638009 [ACS1_2_6]) by phosphorylation.
* 110646528 [MPK3] group indirectly activates 110667026 [WRKY22] group (110667026 [WRKY22], 110638004 [WRKY22], 110664140 [WRKY29], 110639711 [WRKY29]).
* 110645269 [VIP1]/110636019 [VIP1] induces expression of 110666823 [PR1] group (110666823 [PR1], 110647136 [PR1], 110647141 [PR1], 110652296 [PR1], 110652565 [PR1], 110652586 [PR1], 110652587 [PR1], 110662812 [PR1], 110646888 [PR1], 110651335 [PR1], 110649475 [PR1], 110652910 [PR1], 110653031 [PR1], 110672855 [PR1], 110672856 [PR1], 110642094 [PR1], 110642102 [PR1]).
* 110652639 [OXI1] indirectly activates 110663947 [ndk] group (110663947 [ndk], 110663204 [ndk], 110665288 [ndk], 110637075 [ndk], 110640088 [ndk], 110635843 [ndk]), 110646528 [MPK3] group and 110655229 [ANP1] group (110655229 [ANP1], 110644523 [ANP1], 110657784 [ANP1], 110660122 [ANP1]).
* 110655229 [ANP1] group activates 110655952 [MKK4_5] by phosphorylation.
* 110663947 [ndk] group activates 110646528 [MPK3] group by phosphorylation.
* 110645331 [TMEM222]/110639580 [TMEM222] activates 110646809 [ETR] group (110646809 [ETR], 110663076 [ETR], 110662539 [ETR], 110659267 [ETR], 110650577 [ETR], 110638510 [ETR], 110642107 [ETR], 110641285 [ETR]).
* 110646809 [ETR] group activates 110663707 [CTR1]/110638554 [CTR1]/110633884 [CTR1].
* 110663707 [CTR1]/110638554 [CTR1]/110633884 [CTR1] indirectly inhibits 110649983 [EIN2]/110655302 [EIN2].
* 110663707 [CTR1]/110638554 [CTR1]/110633884 [CTR1] inhibits 110650872 [MKK9] group (110650872 [MKK9], 110653223 [MKK9], 110639517 [MKK9], 110638071 [MKK9]) by phosphorylation.
* 110650872 [MKK9] group activates 110646528 [MPK3] group by phosphorylation.
* 110646528 [MPK3] group activates 110669868 [EIN3] group (110669868 [EIN3], 110648605 [EIN3], 110672500 [EIN3], 110639329 [EIN3], 110635504 [EIN3]) by phosphorylation.
* 110669868 [EIN3] group induces expression of 110662508 [ERF1] group (110662508 [ERF1], 110671688 [ERF1], 110661327 [ERF1], 110647848 [ERF1], 110669518 [ERF1], 110641764 [ERF1]).
* 110662508 [ERF1] group induces expression of 110668818 [CHIB] group (110668818 [CHIB], 110653240 [CHIB], 110659065 [CHIB], 110653028 [CHIB], 110672579 [CHIB], 110639629 [CHIB]).
* 110637994 [MKK3] activates 110658633 [MPK1_2]/110632446 [MPK1_2] by phosphorylation.
* 110658633 [MPK1_2]/110632446 [MPK1_2] indirectly induces expression of 110666823 [PR1] group.
* 110637994 [MKK3] activates 110645019 [MPK6]/110649951 [MPK6]/110633807 [MPK6] by phosphorylation.
* 110645019 [MPK6]/110649951 [MPK6]/110633807 [MPK6] inhibits 110639730 [MYC2] group (110639730 [MYC2], 110640391 [MYC2], 110656055 [MYC2], 110647995 [MYC2], 110653487 [MYC2], 110644947 [MYC2], 110650424 [MYC2], 110661058 [MYC2]) by phosphorylation.
* 110639730 [MYC2] group represses expression of 110668818 [CHIB] group.
* 110656738 [XRN4] indirectly inhibits 110657883 [EBF1_2] group (110657883 [EBF1_2], 110651853 [EBF1_2], 110654040 [EBF1_2], 110642967 [EBF1_2]).
* 110657883 [EBF1_2] group inhibits 110669868 [EIN3] group by ubiquitination.
* 110646798 [PYL] group (110646798 [PYL], 110645564 [PYL], 110652706 [PYL], 110671559 [PYL], 110656726 [PYL], 110670448 [PYL], 110638190 [PYL], 110633511 [PYL], 110639407 [PYL], 110636281 [PYL], 110641625 [PYL], 110637034 [PYL], 110637502 [PYL], 110637512 [PYL], 110635302 [PYL]) inhibits 110644406 [PP2C] group (110644406 [PP2C], 110646864 [PP2C], 110646945 [PP2C], 110646778 [PP2C], 110659418 [PP2C], 110659164 [PP2C], 110670175 [PP2C], 110636987 [PP2C], 110643225 [PP2C], 110635786 [PP2C], 110633599 [PP2C], 110641533 [PP2C], 110642429 [PP2C]).
* 110644406 [PP2C] group inhibits 110648526 [SNRK2] group (110648526 [SNRK2], 110662848 [SNRK2], 110659191 [SNRK2], 110658745 [SNRK2], 110655864 [SNRK2], 110648898 [SNRK2], 110648614 [SNRK2], 110633523 [SNRK2], 110633542 [SNRK2], 110643529 [SNRK2], 110636668 [SNRK2], 110634922 [SNRK2], 110636697 [SNRK2], 110634867 [SNRK2]) by dephosphorylation.
* 110648526 [SNRK2] group indirectly activates 110672294 [MAPKKK17_18] group (110672294 [MAPKKK17_18], 110655962 [MAPKKK17_18], 110645247 [MAPKKK17_18], 110659454 [MAPKKK17_18], 110673412 [MAPKKK17_18], 110670583 [MAPKKK17_18], 110655961 [MAPKKK17_18], 110642262 [MAPKKK17_18]).
* 110672294 [MAPKKK17_18] group activates 110637994 [MKK3].
* 110637804 [MKK2]/110633600 [MKK2]/110642426 [MKK2] activates 110635926 [MPK4] group (110635926 [MPK4], 110638012 [MPK4], 110645019 [MPK6], 110649951 [MPK6], 110633807 [MPK6]) by phosphorylation.
* 110659728 [RBOH] group (110659728 [RBOH], 110659762 [RBOH], 110664469 [RBOH], 110663822 [RBOH], 110652513 [RBOH], 110664130 [RBOH], 110665398 [RBOH], 110635193 [RBOH], 110638810 [RBOH]) indirectly induces expression of 110652639 [OXI1].
* 110653096 [EPF1_2] group (110653096 [EPF1_2], 110650477 [EPF1_2], 110655291 [EPF1_2], 110668189 [EPF1_2], 110664895 [EPF1_2]) activates 110669547 [ER]/110670219 [ER]/110662242 [ER].
* 110669547 [ER]/110670219 [ER]/110662242 [ER] activates 110656076 [YDA]/110656093 [YDA]/110662191 [YDA].
* 110656076 [YDA]/110656093 [YDA]/110662191 [YDA] activates 110655952 [MKK4_5] by phosphorylation.
* 110646528 [MPK3] group inhibits 110645927 [SPCH]/110637519 [SPCH] by phosphorylation.

## Genes
* 110671493: receptor kinase-like protein Xa21 [K13420; EC 2.7.11.1]
* 110669014: LRR receptor-like serine/threonine-protein kinase FLS2 [K13420; EC 2.7.11.1]
* 110670328: receptor kinase-like protein Xa21 [K13420; EC 2.7.11.1]
* 110670351: probable LRR receptor-like serine/threonine-protein kinase At3g47570 [K13420; EC 2.7.11.1]
* 110670163: BRASSINOSTEROID INSENSITIVE 1-associated receptor kinase 1-like [K13416; EC 2.7.10.1, 2.7.11.1]
* 110631745: BRASSINOSTEROID INSENSITIVE 1-associated receptor kinase 1-like isoform X1 [K13416; EC 2.7.10.1, 2.7.11.1]
* 110665555: mitogen-activated protein kinase kinase kinase 1-like [K13414; EC 2.7.11.25]
* 110647099: mitogen-activated protein kinase kinase kinase 1-like [K13414; EC 2.7.11.25]
* 110637804: mitogen-activated protein kinase kinase 2-like [K20603; EC 2.7.12.2]
* 110633600: mitogen-activated protein kinase kinase 2-like [K20603; EC 2.7.12.2]
* 110642426: mitogen-activated protein kinase kinase 2-like isoform X1 [K20603; EC 2.7.12.2]
* 110635926: mitogen-activated protein kinase homolog MMK2-like [K20600; EC 2.7.11.24]
* 110638012: mitogen-activated protein kinase homolog MMK2 [K20600; EC 2.7.11.24]
* 110651764: protein MKS1-like [K20725]
* 110643887: protein MKS1-like [K20725]
* 110635988: protein MKS1-like [K20725]
* 110652696: probable WRKY transcription factor 33 [K13424]
* 110640523: WRKY transcription factor WRKY24-like [K13424]
* 110631545: LOW QUALITY PROTEIN: probable WRKY transcription factor 25 [K13424]
* 110633735: probable WRKY transcription factor 33 [K13424]
* 110655952: mitogen-activated protein kinase kinase 5-like [K13413; EC 2.7.12.2]
* 110646528: mitogen-activated protein kinase 3 [K20536; EC 2.7.11.24]
* 110645019: mitogen-activated protein kinase homolog MMK1 [K14512; EC 2.7.11.24]
* 110649951: mitogen-activated protein kinase homolog NTF4 [K14512; EC 2.7.11.24]
* 110633807: mitogen-activated protein kinase homolog NTF4 [K14512; EC 2.7.11.24]
* 110645269: transcription factor VIP1-like [K20557]
* 110636019: transcription factor VIP1-like [K20557]
* 110666823: pathogenesis-related protein 1-like [K13449]
* 110647136: pathogenesis-related protein 1A-like [K13449]
* 110647141: pathogenesis-related protein 1-like [K13449]
* 110652296: pathogenesis-related protein 1-like [K13449]
* 110652565: pathogenesis-related leaf protein 6-like [K13449]
* 110652586: pathogenesis-related protein 1-like [K13449]
* 110652587: pathogenesis-related protein 1-like [K13449]
* 110662812: pathogenesis-related protein 1-like [K13449]
* 110646888: pathogenesis-related protein 1-like [K13449]
* 110651335: pathogenesis-related protein 1-like [K13449]
* 110649475: pathogenesis-related protein 1-like [K13449]
* 110652910: pathogenesis-related protein 1C-like [K13449]
* 110653031: pathogenesis-related protein 1A-like [K13449]
* 110672855: pathogenesis-related protein 1-like [K13449]
* 110672856: pathogenesis-related protein 1-like [K13449]
* 110642094: pathogenesis-related protein 1-like [K13449]
* 110642102: pathogenesis-related protein 1-like [K13449]
* 110667026: WRKY transcription factor 22-like [K13425]
* 110638004: WRKY transcription factor 22-like [K13425]
* 110664140: probable WRKY transcription factor 29 [K13426]
* 110639711: probable WRKY transcription factor 29 isoform X1 [K13426]
* 110667029: 1-aminocyclopropane-1-carboxylate synthase 1-like [K20772; EC 4.4.1.14]
* 110673406: 1-aminocyclopropane-1-carboxylate synthase-like [K20772; EC 4.4.1.14]
* 110657409: 1-aminocyclopropane-1-carboxylate synthase-like [K20772; EC 4.4.1.14]
* 110656120: 1-aminocyclopropane-1-carboxylate synthase-like [K20772; EC 4.4.1.14]
* 110638009: 1-aminocyclopropane-1-carboxylate synthase 1 [K20772; EC 4.4.1.14]
* 110652639: serine/threonine-protein kinase OXI1-like [K20714; EC 2.7.11.1]
* 110663947: nucleoside diphosphate kinase B [K00940; EC 2.7.4.6]
* 110663204: nucleoside diphosphate kinase 1-like [K00940; EC 2.7.4.6]
* 110665288: nucleoside diphosphate kinase 2, chloroplastic-like [K00940; EC 2.7.4.6]
* 110637075: nucleoside diphosphate kinase 3-like isoform X1 [K00940; EC 2.7.4.6]
* 110640088: nucleoside diphosphate kinase 2, chloroplastic-like [K00940; EC 2.7.4.6]
* 110635843: nucleoside diphosphate kinase B-like [K00940; EC 2.7.4.6]
* 110655229: mitogen-activated protein kinase kinase kinase NPK1-like [K20606; EC 2.7.11.25]
* 110644523: mitogen-activated protein kinase kinase kinase ANP1 [K20606; EC 2.7.11.25]
* 110657784: mitogen-activated protein kinase kinase kinase NPK1-like isoform X1 [K20606; EC 2.7.11.25]
* 110660122: mitogen-activated protein kinase kinase kinase NPK1-like isoform X1 [K20606; EC 2.7.11.25]
* 110637994: mitogen-activated protein kinase kinase 3 [K20607; EC 2.7.12.2]
* 110658633: mitogen-activated protein kinase homolog NTF3-like [K20535; EC 2.7.11.24]
* 110632446: mitogen-activated protein kinase homolog NTF3 [K20535; EC 2.7.11.24]
* 110646809: ethylene response sensor 1-like isoform X1 [K14509; EC 2.7.13.-]
* 110663076: protein EIN4-like isoform X1 [K14509; EC 2.7.13.-]
* 110662539: protein EIN4-like [K14509; EC 2.7.13.-]
* 110659267: ethylene response sensor 1-like [K14509; EC 2.7.13.-]
* 110650577: ethylene receptor [K14509; EC 2.7.13.-]
* 110638510: ethylene receptor 2-like [K14509; EC 2.7.13.-]
* 110642107: ethylene receptor 2-like [K14509; EC 2.7.13.-]
* 110641285: ethylene receptor-like [K14509; EC 2.7.13.-]
* 110663707: serine/threonine-protein kinase CTR1-like isoform X1 [K14510; EC 2.7.11.1]
* 110638554: serine/threonine-protein kinase CTR1 [K14510; EC 2.7.11.1]
* 110633884: serine/threonine-protein kinase CTR1-like isoform X1 [K14510; EC 2.7.11.1]
* 110645331: protein REVERSION-TO-ETHYLENE SENSITIVITY1-like isoform X1 [K20726]
* 110639580: protein RTE1-HOMOLOG-like [K20726]
* 110664707: copper-transporting ATPase PAA2, chloroplastic [K17686; EC 7.2.2.8]
* 110660857: probable copper-transporting ATPase HMA5 [K17686; EC 7.2.2.8]
* 110662052: copper-transporting ATPase RAN1-like [K17686; EC 7.2.2.8]
* 110664668: copper-transporting ATPase RAN1-like [K17686; EC 7.2.2.8]
* 110660831: probable copper-transporting ATPase HMA5 [K17686; EC 7.2.2.8]
* 110650865: probable copper-transporting ATPase HMA5 [K17686; EC 7.2.2.8]
* 110643498: LOW QUALITY PROTEIN: probable copper-transporting ATPase HMA5 [K17686; EC 7.2.2.8]
* 110639122: copper-transporting ATPase HMA4-like isoform X1 [K17686; EC 7.2.2.8]
* 110656183: copper-transporting ATPase PAA1, chloroplastic isoform X1 [K17686; EC 7.2.2.8]
* 110650872: mitogen-activated protein kinase kinase 9-like [K20604; EC 2.7.12.2]
* 110653223: mitogen-activated protein kinase kinase 9 [K20604; EC 2.7.12.2]
* 110639517: mitogen-activated protein kinase kinase 9-like [K20604; EC 2.7.12.2]
* 110638071: mitogen-activated protein kinase kinase 10 [K20604; EC 2.7.12.2]
* 110669868: LOW QUALITY PROTEIN: putative ETHYLENE INSENSITIVE 3-like 4 protein [K14514]
* 110648605: ETHYLENE INSENSITIVE 3-like 3 protein isoform X1 [K14514]
* 110672500: protein ETHYLENE INSENSITIVE 3-like [K14514]
* 110639329: ETHYLENE INSENSITIVE 3-like 3 protein isoform X1 [K14514]
* 110635504: protein ETHYLENE INSENSITIVE 3-like isoform X1 [K14514]
* 110649983: ethylene-insensitive protein 2-like [K14513]
* 110655302: ethylene-insensitive protein 2-like [K14513]
* 110657883: EIN3-binding F-box protein 1-like [K14515]
* 110651853: EIN3-binding F-box protein 1-like [K14515]
* 110654040: EIN3-binding F-box protein 1-like [K14515]
* 110642967: EIN3-binding F-box protein 1-like isoform X1 [K14515]
* 110656738: 5'-3' exoribonuclease 4 isoform X1 [K20553; EC 3.1.13.-]
* 110662508: ethylene-responsive transcription factor 1B-like [K14516]
* 110671688: ethylene-responsive transcription factor 1B-like [K14516]
* 110661327: ethylene-responsive transcription factor 1B-like [K14516]
* 110647848: ethylene-responsive transcription factor 1B-like [K14516]
* 110669518: ethylene-responsive transcription factor 1B-like [K14516]
* 110641764: ethylene-responsive transcription factor 1B-like [K14516]
* 110668818: endochitinase 2 [K20547; EC 3.2.1.14]
* 110653240: endochitinase-like [K20547; EC 3.2.1.14]
* 110659065: endochitinase A-like [K20547; EC 3.2.1.14]
* 110653028: endochitinase-like [K20547; EC 3.2.1.14]
* 110672579: basic endochitinase-like [K20547; EC 3.2.1.14]
* 110639629: endochitinase-like [K20547; EC 3.2.1.14]
* 110639730: transcription factor MYC2-like [K13422]
* 110640391: transcription factor MYC2-like [K13422]
* 110656055: transcription factor MYC2-like isoform X1 [K13422]
* 110647995: transcription factor MYC2-like [K13422]
* 110653487: transcription factor MYC2-like [K13422]
* 110644947: transcription factor MYC2-like [K13422]
* 110650424: transcription factor MYC2-like [K13422]
* 110661058: transcription factor MYC2-like [K13422]
* 110646798: abscisic acid receptor PYL8-like [K14496]
* 110645564: abscisic acid receptor PYL4-like [K14496]
* 110652706: abscisic acid receptor PYL9-like [K14496]
* 110671559: abscisic acid receptor PYL8-like [K14496]
* 110656726: abscisic acid receptor PYL4-like [K14496]
* 110670448: abscisic acid receptor PYL9-like isoform X1 [K14496]
* 110638190: abscisic acid receptor PYL8-like [K14496]
* 110633511: abscisic acid receptor PYL4-like [K14496]
* 110639407: abscisic acid receptor PYL11-like [K14496]
* 110636281: abscisic acid receptor PYR1-like isoform X1 [K14496]
* 110641625: abscisic acid receptor PYL4-like [K14496]
* 110637034: abscisic acid receptor PYL8-like [K14496]
* 110637502: abscisic acid receptor PYL8-like [K14496]
* 110637512: abscisic acid receptor PYL8-like [K14496]
* 110635302: abscisic acid receptor PYL2-like [K14496]
* 110644406: probable protein phosphatase 2C 24 [K14497; EC 3.1.3.16]
* 110646864: probable protein phosphatase 2C 8 [K14497; EC 3.1.3.16]
* 110646945: probable protein phosphatase 2C 53 [K14497; EC 3.1.3.16]
* 110646778: protein phosphatase 2C 37-like [K14497; EC 3.1.3.16]
* 110659418: probable protein phosphatase 2C 53 [K14497; EC 3.1.3.16]
* 110659164: protein phosphatase 2C 56-like [K14497; EC 3.1.3.16]
* 110670175: probable protein phosphatase 2C 75 [K14497; EC 3.1.3.16]
* 110636987: probable protein phosphatase 2C 24 [K14497; EC 3.1.3.16]
* 110643225: protein phosphatase 2C 37-like [K14497; EC 3.1.3.16]
* 110635786: protein phosphatase 2C 16-like [K14497; EC 3.1.3.16]
* 110633599: protein phosphatase 2C 77 [K14497; EC 3.1.3.16]
* 110641533: protein phosphatase 2C 16-like isoform X1 [K14497; EC 3.1.3.16]
* 110642429: protein phosphatase 2C 56-like [K14497; EC 3.1.3.16]
* 110648526: serine/threonine-protein kinase SAPK7-like [K14498; EC 2.7.11.1]
* 110662848: serine/threonine-protein kinase SAPK2-like isoform X1 [K14498; EC 2.7.11.1]
* 110659191: serine/threonine-protein kinase SAPK1-like isoform X1 [K14498; EC 2.7.11.1]
* 110658745: serine/threonine-protein kinase SRK2A-like [K14498; EC 2.7.11.1]
* 110655864: serine/threonine-protein kinase SRK2I isoform X1 [K14498; EC 2.7.11.1]
* 110648898: serine/threonine-protein kinase SRK2A [K14498; EC 2.7.11.1]
* 110648614: serine/threonine-protein kinase SRK2I-like [K14498; EC 2.7.11.1]
* 110633523: serine/threonine-protein kinase SAPK2-like isoform X1 [K14498; EC 2.7.11.1]
* 110633542: serine/threonine-protein kinase SAPK3-like isoform X1 [K14498; EC 2.7.11.1]
* 110643529: serine/threonine-protein kinase SRK2E isoform X1 [K14498; EC 2.7.11.1]
* 110636668: serine/threonine-protein kinase SAPK2-like [K14498; EC 2.7.11.1]
* 110634922: serine/threonine-protein kinase SRK2E-like isoform X1 [K14498; EC 2.7.11.1]
* 110636697: serine/threonine-protein kinase SAPK2-like [K14498; EC 2.7.11.1]
* 110634867: serine/threonine-protein kinase SRK2E-like [K14498; EC 2.7.11.1]
* 110672294: mitogen-activated protein kinase kinase kinase 18-like [K20716]
* 110655962: mitogen-activated protein kinase kinase kinase 18-like [K20716]
* 110645247: mitogen-activated protein kinase kinase kinase 18-like [K20716]
* 110659454: mitogen-activated protein kinase kinase kinase 18-like [K20716]
* 110673412: mitogen-activated protein kinase kinase kinase 18-like [K20716]
* 110670583: mitogen-activated protein kinase kinase kinase 18-like [K20716]
* 110655961: mitogen-activated protein kinase kinase kinase 18-like [K20716]
* 110642262: mitogen-activated protein kinase kinase kinase 18-like [K20716]
* 110660630: catalase-2 [K03781; EC 1.11.1.6]
* 110660979: catalase isozyme 2-like isoform X1 [K03781; EC 1.11.1.6]
* 110660980: catalase isozyme 1 [K03781; EC 1.11.1.6]
* 110654391: catalase isozyme 1-like isoform X1 [K03781; EC 1.11.1.6]
* 110654392: catalase isozyme 2 [K03781; EC 1.11.1.6]
* 110638723: catalase isozyme 2-like [K03781; EC 1.11.1.6]
* 110655551: probable calcium-binding protein CML45 [K02183]
* 110645640: calmodulin-like protein 8 [K02183]
* 110665562: probable calcium-binding protein CML29 isoform X1 [K02183]
* 110659168: calmodulin-7 [K02183]
* 110661487: calmodulin-7 isoform X1 [K02183]
* 110666211: probable calcium-binding protein CML30 [K02183]
* 110668896: calmodulin-7 [K02183]
* 110672467: calmodulin-5-like [K02183]
* 110648391: probable calcium-binding protein CML30 [K02183]
* 110658852: calmodulin-7 [K02183]
* 110661630: calmodulin-7 isoform X1 [K02183]
* 110659167: calmodulin-7-like [K02183]
* 110640268: probable calcium-binding protein CML45 [K02183]
* 110643067: calmodulin [K02183]
* 110637082: calmodulin-7-like [K02183]
* 110669395: calmodulin-like [K02183]
* 110669406: calmodulin-like [K02183]
* 110631734: calmodulin-like protein 8 [K02183]
* 110659728: respiratory burst oxidase homolog protein C-like [K13447; EC 1.6.3.-, 1.11.1.-]
* 110659762: respiratory burst oxidase homolog protein B [K13447; EC 1.6.3.-, 1.11.1.-]
* 110664469: respiratory burst oxidase homolog protein D [K13447; EC 1.6.3.-, 1.11.1.-]
* 110663822: respiratory burst oxidase homolog protein E isoform X1 [K13447; EC 1.6.3.-, 1.11.1.-]
* 110652513: respiratory burst oxidase homolog protein D-like [K13447; EC 1.6.3.-, 1.11.1.-]
* 110664130: LOW QUALITY PROTEIN: respiratory burst oxidase homolog protein A-like [K13447; EC 1.6.3.-, 1.11.1.-]
* 110665398: LOW QUALITY PROTEIN: respiratory burst oxidase homolog protein A-like [K13447; EC 1.6.3.-, 1.11.1.-]
* 110635193: respiratory burst oxidase homolog protein C-like [K13447; EC 1.6.3.-, 1.11.1.-]
* 110638810: respiratory burst oxidase homolog protein D-like [K13447; EC 1.6.3.-, 1.11.1.-]
* 110653096: protein EPIDERMAL PATTERNING FACTOR 1-like [K20729]
* 110650477: protein EPIDERMAL PATTERNING FACTOR 2-like isoform X1 [K20729]
* 110655291: protein EPIDERMAL PATTERNING FACTOR 2-like [K20729]
* 110668189: protein EPIDERMAL PATTERNING FACTOR 1 [K20729]
* 110664895: protein EPIDERMAL PATTERNING FACTOR 1-like [K20729]
* 110669547: LRR receptor-like serine/threonine-protein kinase ERL1 isoform X1 [K20718; EC 2.7.11.1]
* 110670219: LRR receptor-like serine/threonine-protein kinase ERL2 [K20718; EC 2.7.11.1]
* 110662242: LRR receptor-like serine/threonine-protein kinase ERECTA [K20718; EC 2.7.11.1]
* 110656076: mitogen-activated protein kinase kinase kinase YODA-like isoform X1 [K20717; EC 2.7.11.25]
* 110656093: mitogen-activated protein kinase kinase kinase YODA-like isoform X1 [K20717; EC 2.7.11.25]
* 110662191: mitogen-activated protein kinase kinase kinase YODA-like isoform X1 [K20717; EC 2.7.11.25]
* 110645927: transcription factor SPEECHLESS-like [K20558]
* 110637519: transcription factor SPEECHLESS-like [K20558]
